Organism: Anoxybacillus pushchinoensis. Proteins placed by automatic annotation (unreviewed entries).

Sub-pathway: D-glyceraldehyde 3-phosphate and glycerone phosphate from D-glucose
Step 2 of 4: glucose-6-phosphate isomerase (EC 5.3.1.9). Genes: pgi (SAMN05216169_10079, A0A1I0SU40)
  alpha-D-glucose 6-phosphate = beta-D-fructose 6-phosphate [RHEA:11816]
Step 3 of 4: 6-phosphofructokinase (EC 2.7.1.11). Genes: pfkA (SAMN05216169_101920, A0A1I0TAR7)
  beta-D-fructose 6-phosphate + ATP = beta-D-fructose 1,6-bisphosphate + ADP + H(+) [RHEA:16109]

Sub-pathway: D-glyceraldehyde 3-phosphate from glycerone phosphate
Step 1 of 1: triose-phosphate isomerase (EC 5.3.1.1). Genes: tpiA (SAMN05216169_10528, A0A1I0TWM2)
  D-glyceraldehyde 3-phosphate = dihydroxyacetone phosphate [RHEA:18585]

Sub-pathway: pyruvate from D-glyceraldehyde 3-phosphate
Step 2 of 5: phosphoglycerate kinase (EC 2.7.2.3). Genes: pgk (SAMN05216169_10529, A0A1I0TWW3)
  (2R)-3-phosphoglycerate + ATP = (2R)-3-phospho-glyceroyl phosphate + ADP [RHEA:14801]
Step 3 of 5: phosphoglycerate mutase (2,3-diphosphoglycerate-dependent) (EC 5.4.2.11); phosphoglycerate mutase (2,3-diphosphoglycerate-independent) (EC 5.4.2.12). Genes: gpmI (SAMN05216169_10527, A0A1I0TWP5)
  (2R)-2-phosphoglycerate = (2R)-3-phosphoglycerate [RHEA:15901]
Step 4 of 5: phosphopyruvate hydratase (EC 4.2.1.11). Genes: SAMN05216169_10526 (A0A1I0TWV1)
  (2R)-2-phosphoglycerate = phosphoenolpyruvate + H2O [RHEA:10164]
Step 5 of 5: pyruvate kinase (EC 2.7.1.40). Genes: SAMN05216169_101921 (A0A1I0TAV8)
  pyruvate + ATP = phosphoenolpyruvate + ADP + H(+) [RHEA:18157]

Not placed at a step:
Other members. Genes: SAMN05216169_10521 (A0A1I0TWS8), SAMN05216169_10525 (A0A1I0TX91), SAMN05216169_10591 (A0A1I0TYV6)

Pathway: glycolysis (carbohydrate degradation) in Anoxybacillus pushchinoensis.
